A KEGG organism pathway
Organism: Streptomyces nojiriensis (Prokaryotes > Bacteria > Actinomycetota > Streptomyces)
The steps and any description are KEGG's general ones. This genome's genes are matched to them by orthology.
Only part of this genome's gene assignments is listed here.

[Reactions]
  Palmitoyl-CoA => Hexadecanoic acid. Palmitoyl-CoA + H2O <=> CoA + Hexadecanoic acid (R01274, EC 3.1.2.2, 3.1.2.20, 3.1.2.-). Catalysed by acyl-CoA thioesterase I: JYK04_00470; acyl-CoA thioesterase II: tesB_1 (JYK04_01574), tesB_2 (JYK04_03383).
  Octadecanoyl-[acyl-carrier protein] => Oleoyl-[acyl-carrier protein]. Octadecanoyl-[acyl-carrier protein] + 2 Reduced ferredoxin + Oxygen + 2 H+ <=> Oleoyl-[acyl-carrier protein] + 2 Oxidized ferredoxin + 2 H2O (R03370, EC 1.14.19.2). Catalysed by acyl-[acyl-carrier protein] desaturase: desA1 (JYK04_06838).
  Stearoyl-CoA => Oleoyl-CoA. Stearoyl-CoA + 2 Ferrocytochrome b5 + Oxygen + 2 H+ <=> Oleoyl-CoA + 2 Ferricytochrome b5 + 2 H2O (R02222, EC 1.14.19.1). Catalysed by stearoyl-CoA desaturase (Delta-9 desaturase): JYK04_03699.
  Links Stearoyl-CoA and Oleoyl-CoA. Stearoyl-CoA + NADPH + H+ + Oxygen <=> Oleoyl-CoA + NADP+ + 2 H2O (R12048, EC 1.14.19.-). Catalysed by NADPH-dependent stearoyl-CoA 9-desaturase: desA3 (JYK04_01595).
  Palmitoyl-CoA => Palmitoleoyl-CoA. Palmitoyl-CoA + 2 Ferrocytochrome b5 + Oxygen + 2 H+ <=> Palmitoleoyl-CoA + 2 Ferricytochrome b5 + 2 H2O (R12173, EC 1.14.19.1). Catalysed by stearoyl-CoA desaturase (Delta-9 desaturase): JYK04_03699.

This pathway is Biosynthesis of unsaturated fatty acids - Streptomyces nojiriensis.
KEGG pathway snf01040
Class: Metabolism > Lipid metabolism
